Regulon: F511_01907 targets
Species: Dorcoceras hygrometricum
Database: PlantRegMap
Method: promoter motif matches that lie in conserved elements or pass the FunTFBS conservation filter

Targets with a functional binding site (FunTFBS) (7):
F511_00508, F511_09556, F511_14388, F511_23933, F511_30591, F511_34055, F511_42270

Targets with a motif in a conserved element (90):
F511_18106, F511_19922, F511_25622, F511_11855, F511_06008, F511_37917, F511_02243, F511_22701, F511_07141, F511_07836, F511_12162, F511_39925, F511_01765, F511_04370, F511_20669, F511_29071, F511_05730, F511_09071, F511_07329, F511_15734, F511_31535, F511_40565, F511_07757, F511_36817, F511_31004,
F511_00451, F511_40625, F511_10798, F511_05674, F511_18283, F511_31149, F511_40187, F511_36353, F511_18237, F511_06416, F511_31371, F511_04808, F511_31756, F511_03256, F511_07034, F511_07912, F511_01225, F511_11607, F511_03590, F511_17746, F511_25818, F511_24735, F511_10854, F511_20901, F511_07984,
F511_15915, F511_17297, F511_04604, F511_33728, F511_05245, F511_29806, F511_27127, F511_18913, F511_03015, F511_19882, F511_05804, F511_06663, F511_07045, F511_14828, F511_07854, F511_18666, F511_36283, F511_28216, F511_30103, F511_01191, F511_02784, F511_01528, F511_35024, F511_02489, F511_22187,
F511_01598, F511_21972, F511_30460, F511_28059, F511_20131, F511_27467, F511_05110, F511_06674, F511_07035, F511_37319, F511_00725, F511_27496, F511_12166, F511_02339, F511_38822
